Organism: Olea europaea
Source: MapMan bin assignment (PLAZA 5.0)

Genes assigned to this bin (2):
- Oeu004635.1
- Oeu027298.1

MapMan bin: Protein biosynthesis > translation initiation > mRNA loading > mRNA unwinding factor (eIF4A)
Identifier: 17.4.2.1
Parent bin: Protein biosynthesis > translation initiation > mRNA loading
